# Protein biosynthesis > translation initiation > Pre-Initiation Complex (PIC) module > eIF1 PIC assembly factor activity > assembly factor (eIF1A)

Organism: Punica granatum
Source: MapMan bin assignment (PLAZA 5.0)

Genes assigned to this bin (1):
- PGR042G1844

Identifier: 17.4.1.1.2
Parent bin: Protein biosynthesis > translation initiation > Pre-Initiation Complex (PIC) module > eIF1 PIC assembly factor activity
